Organism: Pedococcus badiiscoriae. Proteins placed by automatic annotation (unreviewed entries).

Sub-pathway: L-kynurenine from L-tryptophan
Step 1 of 2: tryptophan 2,3-dioxygenase (EC 1.13.11.11). Genes: kynA (BJ986_002087, A0A852WFP9)
  L-tryptophan + O2 = N-formyl-L-kynurenine [RHEA:24536]

Pathway: L-tryptophan degradation via kynurenine pathway (amino-acid degradation) in Pedococcus badiiscoriae.
